Organism: Solanum lycopersicum
Source: MapMan bin assignment (MapMan store resource 539)

Genes assigned to this bin (2):
- LOC101255862 (protein GET4)
- LOC101262234 (protein GET4)

MapMan bin: Protein translocation > endoplasmic reticulum > GET post-translational insertion system > GET4-GET5 scaffold subcomplex > GET3-recruitment component GET4
Identifier: 23.3.2.4.1
Parent bin: Protein translocation > endoplasmic reticulum > GET post-translational insertion system > GET4-GET5 scaffold subcomplex
